Membrane Metabolism in Patulibacter minatonensis DSM 18081
Subsystem of EMBL GEMs Patulibacter minatonensis DSM 18081, a genome-scale metabolic model of Patulibacter minatonensis DSM 18081. It holds 10 reactions and 1 gene.
The model file names no subsystems; reactions are grouped by the subsystem or pathway that their identifiers have in BiGG, VMH, KEGG or MetaCyc, so a group may be only a fragment of its pathway.

1. FASm220
   3 H+ + (S)-Methylmalonyl-CoA + 2 NADPH + Arachidic acid → CO2 + CoA + H2O + 2 NADP+ + Methyl behenic acid  (cytosol)
   Genes: WP_051472064.1

2. FASm240
   3 H+ + (S)-Methylmalonyl-CoA + 2 NADPH + Methyl behenic acid → CO2 + CoA + H2O + 2 NADP+ + Dimethyl lignoceric acid  (cytosol)
   Genes: WP_051472064.1

3. FASm260
   3 H+ + (S)-Methylmalonyl-CoA + 2 NADPH + Dimethyl lignoceric acid → CO2 + CoA + H2O + 2 NADP+ + Tri-methyl hexacosanoate  (cytosol)
   Genes: WP_051472064.1

4. FASm280
   3 H+ + (S)-Methylmalonyl-CoA + 2 NADPH + Tri-methyl hexacosanoate → CO2 + CoA + H2O + 2 NADP+ + Tetra-methyl octacosanoate  (cytosol)
   Genes: WP_051472064.1

5. PDIMAS
   2 H+ + 2 Tetra-methyl octacosanoate + Phthiocerol A → 2 H2O + Phthiocerol dimycocerosate A (Mtb)  (cytosol)

6. GGLUCT2
   5 L Glutamyl L alanine → L-Alanine + 5-Oxoproline  (cytosol)

7. PREPTHS
   14 H+ + 2 Malonyl-CoA + 2 (S)-Methylmalonyl-CoA + 10 NADPH + Eicosanoyl-ACP (n-C20:0) → 2 CO2 + 4 CoA + 5 H2O + 10 NADP+ + Phthiocerol precursor bound ACP  (cytosol)

8. PREPHACPH
   H2O + Phthiocerol precursor bound ACP → Acyl carrier protein + H+ + Phthiocerol precursor  (cytosol)

9. PHTHDLS
   H+ + Phthiocerol precursor → CO2 + Phthiodolone  (cytosol)

10. PHTHS
   S-Adenosyl-L-methionine + NADPH + Phthiodolone → S-Adenosyl-L-homocysteine + NADP+ + Phthiocerol A  (cytosol)